Riboflavin metabolism in Fusobacterium hwasookii ChDC F206
Subsystem of 1307443.5 (emmamglass/PATHGENN), a genome-scale metabolic model of Fusobacterium hwasookii ChDC F206. It holds 9 reactions and 10 genes.
The model file names no subsystems; reactions are grouped by the subsystem or pathway that their identifiers have in BiGG, VMH, KEGG or MetaCyc, so a group may be only a fragment of its pathway.
Gene identifiers with a prefix, such as fhw:RN87_04210, appear to be sequence matches in KEGG and can belong to other species.

- D-Ribulose5-phosphate -> 3-4-dihydroxy-2-butanone4-phosphate + Formate + H+ in the cytosol. 3,4-Dihydroxy-2-butanone 4-phosphate synthase (EC 4.1.99.12), encoded by fhw:RN87_04210.
- 4--1-D-Ribitylamino-5-aminouracil + 3-4-dihydroxy-2-butanone4-phosphate -> 2 H2O + Phosphate + H+ + 6-7-Dimethyl-8--1-D-ribityllumazine in the cytosol. 5-amino-6-(D-ribitylamino)uracil butanedionetransferase (EC 2.5.1.78), encoded by fhw:RN87_04225.
- 2 6-7-Dimethyl-8--1-D-ribityllumazine + H+ -> Riboflavin + 4--1-D-Ribitylamino-5-aminouracil in the cytosol. 6,7-Dimethyl-8-(1-D-ribityl)lumazine:6,7-dimethyl-8-(1-D-ribityl) (EC 2.5.1.9), encoded by fnu:FN1507 or fpd:CTM68_02625.
- ATP + Riboflavin <-> ADP + FMN in the cytosol. ATP:riboflavin 5'-phosphotransferase (EC 2.7.1.26), encoded by sbr:SY1_23010 or fhw:RN87_06425.
- ATP + FMN -> PPi + FAD in the cytosol. ATP:FMN adenylyltransferase (EC 2.7.7.2), encoded by sbr:SY1_23010 or fhw:RN87_06425.
- 3 H2O + GTP -> 2,5-Diamino-6-(5'-phosphoribosylamino)-4-pyrimidineone + PPi + Formate + 3 H+ in the cytosol. GTP 7,8-8,9-dihydrolase (diphosphate-forming) (EC 3.5.4.25), encoded by fhw:RN87_04210 or vro:BSZ04_04055.
- H2O + H+ + 2,5-Diamino-6-(5'-phosphoribosylamino)-4-pyrimidineone -> 5-Amino-6--5-phosphoribosylaminouracil + NH3 in the cytosol. 2,5-Diamino-6-hydroxy-4-(5-phosphoribosylamino)-pyrimidine 2-aminohydrolase (EC 3.5.4.26), encoded by fhw:RN87_04220.
- NADP + 5-Amino-6--5-phosphoribitylaminouracil <-> NADPH + H+ + 5-Amino-6--5-phosphoribosylaminouracil in the cytosol. 5-Amino-6-(5-Phosphoribitylamino)Uracil:Nadp+ 1'-Oxidoreductase (EC 1.1.1.193), encoded by fhw:RN87_04220.
- 5-Amino-6--5-phosphoribitylaminouracil + H2O -> Phosphate + 4--1-D-Ribitylamino-5-aminouracil in the cytosol. 5-amino-6-(5-phosphoribitylamino)uracil phosphatase (EC 3.1.3.-, 3.1.3.104), encoded by fpei:C4N17_02790 or sgt:SGGB_0379.